Type VI secretion system in Tamlana carrageenivorans UJ94

Genome GCF_002893765.1 (Bacteroidota); 4 of 25 orthologous groups present.

- TssI, Type VI secretion system spike component VgrG/TssI (COG3501): C1A40_RS12195 (WP_102996128.1, 608 aa)
- TssN, Type VI secretion system transmembrane protein TssN (COG6047): C1A40_RS17000 (WP_158651402.1, 288 aa)
- TssO, Type VI secretion system transmembrane protein TssO (COG6048): C1A40_RS12190 (WP_158651353.1, 169 aa)
- PAAR, Type VI secretion system tip component, contains N-terminal Pro-Ala-Ala-Arg (PAAR) domain (COG4104): C1A40_RS09480 (WP_102995689.1, 156 aa)
Not found in this genome: TssA (COG3515), TssB (COG3516), TssC (COG3517), TssD (COG3157), TssE (COG3518), TssF (COG3519), TssG (COG3520), TssJ (COG3521), TssK (COG3522), TssL (COG3455), TssM (COG3523), Fha1 (COG3456), TagF (COG3913), TagJ (COG4455), TagO (COG6040), Tai4 (COG6045), Tsi6 (COG6042), Tsi6 (COG6043), TsiV (COG6046), Tae4 (COG6044), VasL (COG6041)
